MapMan bin: Protein homeostasis > ubiquitin-proteasome system > ubiquitin-fold protein conjugation > ubiquitin conjugation (ubiquitylation) > ubiquitin-fold protein (UBQ)
Species: Brachypodium distachyon
Database: MapMan bin assignment (PLAZA 5.0)
Identifier: 19.2.2.1.1
Parent bin: Protein homeostasis > ubiquitin-proteasome system > ubiquitin-fold protein conjugation > ubiquitin conjugation (ubiquitylation)

Genes assigned to this bin (7):
- Bradi1g32460
- Bradi3g15350
- LOC100831055 (polyubiquitin)
- LOC100832168 (polyubiquitin)
- LOC100835540 (polyubiquitin 11)
- LOC100841406 (polyubiquitin)
- LOC104585556 (polyubiquitin)
